MapMan bin: Chromatin organisation > histone chaperone activities > HIRA histone chaperone complex
Species: Setaria viridis
Database: MapMan bin assignment (PLAZA 5.0)
Identifier: 12.2.3
Parent bin: Chromatin organisation > histone chaperone activities
Child terms with annotated genes: Chromatin organisation > histone chaperone activities > HIRA histone chaperone complex > component HIRA (2); Chromatin organisation > histone chaperone activities > HIRA histone chaperone complex > component UBN (1); Chromatin organisation > histone chaperone activities > HIRA histone chaperone complex > component CABIN1 (1)

Chromatin organisation > histone chaperone activities > HIRA histone chaperone complex > component HIRA (2):
LOC117842861, LOC117857280

Chromatin organisation > histone chaperone activities > HIRA histone chaperone complex > component UBN (1):
- LOC117857096 (ubinuclein-1)

Chromatin organisation > histone chaperone activities > HIRA histone chaperone complex > component CABIN1 (1):
LOC117838577
